Pathway: Mismatch repair - Alicyclobacillus curvatus
KEGG pathway acur03430
Organism: Alicyclobacillus curvatus (Prokaryotes > Bacteria > Bacilli > Alicyclobacillus)
Derived from the reference map by orthology, which does not show that the pathway is active here.
Class: Genetic Information Processing > Replication and repair

DNA mismatch repair (MMR) is a highly conserved biological pathway that plays a key role in maintaining genomic stability. MMR corrects DNA mismatches generated during DNA replication, thereby preventing mutations from becoming permanent in dividing cells. MMR also suppresses homologous recombination and was recently shown to play a role in DNA damage signaling. Defects in MMR are associated with genome-wide instability, predisposition to certain types of cancer including HNPCC, resistance to certain chemotherapeutic agents, and abnormalities in meiosis and sterility in mammalian systems. The Escherichia coli MMR pathway has been extensively studied and is well characterized. In E. coli, the mismatch-activated MutS-MutL-ATP complex licenses MutH to incise the nearest unmethylated GATC sequence. UvrD and an exonuclease generate a gap. This gap is filled by pol III and DNA ligase. The GATC sites are then methylated by Dam. Several human MMR proteins have been identified based on their homology to E. coli MMR proteins. These include human homologs of MutS and MutL. Although E. coli MutS and MutL proteins are homodimers, human MutS and MutL homologs are heterodimers. The role of hemimethylated dGATC sites as a signal for strand discrimination is not conserved from E. coli to human. Human MMR is presumed to be nick-directed in vivo, and is thought to discriminate daughter and template strands using a strand-specific nick.

## Genes
* mutS (JZ785_07760): DNA mismatch repair protein MutS [K03555]
* JZ785_00435: endonuclease MutS2 [K07456]
* JZ785_16030: DNA mismatch repair protein MutS [K07456]
* JZ785_19360: hypothetical protein [K07456]
* mutL (JZ785_07755): DNA mismatch repair endonuclease MutL [K03572]
* JZ785_06060: UvrD-helicase domain-containing protein [K03657; EC 5.6.2.4]
* JZ785_11975: UvrD-helicase domain-containing protein [K03657; EC 5.6.2.4]
* pcrA (JZ785_14475): DNA helicase PcrA [K03657; EC 5.6.2.4]
* JZ785_17540: UvrD-helicase domain-containing protein [K03657; EC 5.6.2.4]
* JZ785_24450: UvrD-helicase domain-containing protein [K03657; EC 5.6.2.4]
* JZ785_05560: exodeoxyribonuclease VII large subunit [K03601; EC 3.1.11.6]
* xseB (JZ785_05565): exodeoxyribonuclease VII small subunit [K03602; EC 3.1.11.6]
* recJ (JZ785_00560): single-stranded-DNA-specific exonuclease RecJ [K07462; EC 3.1.-.-]
* ssb (JZ785_18650): single-stranded DNA-binding protein [K03111]
* JZ785_11290: DNA polymerase III subunit alpha [K02337; EC 2.7.7.7]
* dnaE (JZ785_24905): DNA polymerase III subunit alpha [K02337; EC 2.7.7.7]
* JZ785_08020: PolC-type DNA polymerase III [K03763; EC 2.7.7.7]
* dnaN (JZ785_18535): DNA polymerase III subunit beta [K02338; EC 2.7.7.7]
* dnaX (JZ785_17185): DNA polymerase III subunit gamma/tau [K02343; EC 2.7.7.7]
* holA (JZ785_01400): DNA polymerase III subunit delta [K02340; EC 2.7.7.7]
* JZ785_17125: hypothetical protein [K02341; EC 2.7.7.7]
* JZ785_01085: DNA polymerase III subunit epsilon [K02342; EC 2.7.7.7]
* JZ785_06375: DEAD/DEAH box helicase [K02342; EC 2.7.7.7]
* JZ785_27200: hypothetical protein [K02342; EC 2.7.7.7]
* ligA (JZ785_14470): NAD-dependent DNA ligase LigA [K01972; EC 6.5.1.2]
* JZ785_01930: Dam family site-specific DNA-(adenine-N6)-methyltransferase [K06223; EC 2.1.1.72]
* JZ785_02395: DNA adenine methylase [K06223; EC 2.1.1.72]
* JZ785_04410: DNA adenine methylase [K06223; EC 2.1.1.72]
* JZ785_14400: DNA adenine methylase [K06223; EC 2.1.1.72]
